Pathway: Flagellar assembly - Aquimarina besae
KEGG pathway abez02040
Organism: Aquimarina besae (Prokaryotes > Bacteria > Bacteroidota > Aquimarina)
Genes are placed on KEGG's reference pathway by orthology. The organism may not use every step.
Only part of this genome's gene assignments is listed here.
Class: Cellular Processes > Cell motility

Genes
rpoN (ACE94K_06380): RNA polymerase sigma-54 factor [K03092]
